Organism: Pseudomonas aeruginosa
Category: Metabolite Pathway / Metabolic
Propagated by homology from SMP0000942

## Steps
1. Adenosine triphosphate [Cytosol] + Water [Cytosol] + Sulfate [Periplasmic Space] => Adenosine diphosphate [Cytosol] + Phosphate [Cytosol] + Hydrogen Ion [Cytosol] + Sulfate [Cytosol]; catalyst: sulfate / thiosulfate / selenate / selenite ABC transporter CysAUWSbp (potA) in Inner Membrane
2. Hydrogen Ion + Sulfate + Adenosine triphosphate => Adenosine phosphosulfate + Pyrophosphate; catalyst: sulfate adenylyltransferase (cysD); EC 2.7.7.4
3. Adenosine phosphosulfate + Adenosine triphosphate => Adenosine diphosphate + Hydrogen Ion + Phosphoadenosine phosphosulfate; catalyst: adenylylsulfate kinase; EC 2.7.1.25
4. reduced thioredoxin + Phosphoadenosine phosphosulfate => Sulfite + oxidized thioredoxin + Hydrogen Ion + Adenosine 3',5'-diphosphate; catalyst: 3'-phospho-adenylylsulfate reductase (cysH); EC 1.8.4.8
5. Sulfite + 5 Hydrogen Ion + 3 NADPH => 3 Water + Hydrogen sulfide + NADP; catalyst: sulfite reductase; EC 1.8.1.2
6. Hydrogen sulfide + O-Acetylserine <=> Hydrogen Ion + L-Cysteine + Acetic acid; catalyst: cysteine synthase B, O-acetylserine sulfhydrylase A; EC 2.5.1.47
7. L-Cysteine => Hydrogen sulfide + Hydrogen Ion + 2-Aminoacrylic acid; catalyst: tryptophanase / L-cysteine desulfhydrase, cystathionine-β-lyase / L-cysteine desulfhydrase, O-acetylserine sulfhydrylase A, cysteine synthase B, bifunctional β-cystathionase, PLP-dependent and regulator of maltose regulon
8. 2-Aminoacrylic acid => 2-iminopropanoate; spontaneous
9. Water + 2-iminopropanoate + Hydrogen Ion => Ammonium + Pyruvic acid; spontaneous
10. Water + Phosphoadenosine phosphosulfate <=> Adenosine phosphosulfate + Phosphate; EC 3.1.3.7
11. Adenosine triphosphate [Periplasmic Space] + Water [Cytosol] +  ethanesulfonate [Cytosol] => Hydrogen Ion [Cytosol] + Phosphate [Cytosol] + Adenosine diphosphate [Cytosol] +  ethanesulfonate [Cytosol]; catalyst: aliphatic sulfonate ABC transporter (potA) in Inner Membrane
12. FMNH2 + Oxygen + ethanesulfonate => Sulfite + Water + Hydrogen Ion + Flavin Mononucleotide + Betaine aldehyde; catalyst: alkanesulfonate monooxygenase, FMNH2-dependent; EC 1.14.14.5
13. Transport: Taurine [Periplasmic Space] => Taurine [Cytosol]; transporter: taurine ABC transporter (ssuB2)
14. Taurine + Oxoglutaric acid + Oxygen => Succinic acid + Sulfite + Hydrogen Ion + Carbon dioxide + Aminoacetaldehyde; EC 1.14.11.17
15. Cyanide + Thiosulfate => Thiocyanate + Sulfite + Hydrogen Ion; catalyst: thiosulfate sulfurtransferase (glpE); EC 2.8.1.1

## Linked pathways
Glycolysis and Pyruvate Dehydrogenase (SMP0000807) via Pyruvic acid

## Proteins
Aliphatic sulfonates import ATP-binding protein SsuB 2 (ssuB2, Q02QT1); Thiosulfate sulfurtransferase GlpE (glpE, A6UZ93); Spermidine/putrescine import ATP-binding protein PotA (potA, Q02R79); Phosphoadenosine phosphosulfate reductase (cysH, B7VBC3); Probable adenylyl-sulfate kinase (P29811); Sulfate adenylyltransferase subunit 2 (cysD, A6VBB6)

## Metabolites
2-Aminoacrylic acid; 2-iminopropanoate; Acetic acid; Adenosine 3',5'-diphosphate; Adenosine diphosphate; Adenosine phosphosulfate; Adenosine triphosphate; Aminoacetaldehyde; Ammonium; Carbon dioxide; Cyanide; FMNH2; Flavin Mononucleotide; Hydrogen Ion; Hydrogen sulfide; L-Cysteine; NADP; NADPH; O-Acetylserine; Oxoglutaric acid; Oxygen; Phosphate; Phosphoadenosine phosphosulfate; Pyrophosphate; Pyruvic acid; Succinic acid; Sulfate; Sulfite; Taurine; Thiocyanate; Thiosulfate; Water; ethanesulfonate; oxidized thioredoxin; reduced thioredoxin; Betaine aldehyde

## Summary
The sulfur metabolism pathway starts in three possible ways. The first is the uptake of sulfate through an active transport reaction via a sulfate transport system containing an ATP-binding protein which hydrolyses ATP. Sulfate is converted by the sulfate adenylyltransferase enzymatic complex to adenosine phosphosulfate through the addition of adenine from a molecule of ATP, along with one phosphate group. Adenosine phosphosulfate is further converted to phoaphoadenosine phosphosulfate through an ATP hydrolysis and dehydrogenation reaction by the adenylyl-sulfate kinase. Phoaphoadenosine phosphosulfate is finally dehydrogenated and converted to sulfite by phosphoadenosine phosphosulfate reductase. This reaction requires magnesium, and adenosine 3',5'-diphosphate is the bi-product. A thioredoxin is also oxidized. Sulfite can also be produced from the dehydrogenation of cyanide along with the conversion of thiosulfate to thiocyanate by the thiosulfate sulfurtransferase enzymatic complex. Sulfite next undergoes a series of reactions that lead to the production of pyruvic acid, which is a precursor for pathways such as gluconeogenesis. The first reaction in this series is the conversion of sulfite to hydrogen sulfide through hygrogenation and the deoxygenation of sulfite to form a water molecule. The reaction is catalyzed by the sulfite reductase [NADPH] flavoprotein alpha and beta components. Siroheme, 4Fe-4S, flavin mononucleotide, and FAD function as cofactors or prosthetic groups. Hydrogen sulfide next undergoes dehydrogenation in a reversible reaction to form L-Cysteine and acetic acid, via the cysteine synthase complex and the coenzyme pyridoxal 5'-phosphate. L-Cysteine is dehydrogenated and converted to 2-aminoacrylic acid (a bronsted acid) and hydrogen sulfide(which may be reused) by a larger enzymatic complex composed of cysteine synthase A/B, protein malY, cystathionine-β-lyase, and tryptophanase, along with the coenzyme pyridoxal 5'-phosphate. 2-aminoacrylic acid isomerizes to 2-iminopropanoate, which along with a water molecule and a hydrogen ion is lastly converted to pyruvic acid and ammonium in a spontaneous fashion. The second possible initial starting point for sulfur metabolism is the import of taurine(an alternate sulfur source) into the cytoplasm via the taurine ABC transporter complex. Taurine, oxoglutaric acid, and oxygen are converted to sulfite by the alpha-ketoglutarate-dependent taurine dioxygenase. Carbon dioxide, succinic acid, and aminoacetaldehyde are bi-products of this reaction. Sulfite next enters pyruvic acid synthesis as already described. The third variant of sulfur metabolism starts with the import of an alkyl sulfate, in this case 1-butanesulfonate, into the cytoplasm via an aliphatic sulfonate ABC transporter complex which hydrolyses ATP. 1-butanesulfonate is dehydrogenated and along with oxygen is converted to sulfite and betaine aldehyde by the FMNH2-dependent alkanesulfonate monooxygenase enzyme. Water and flavin mononucleotide(which is used in a subsequent reaction as a prosthetic group) are also produced. Sulfite is next converted to pyruvic acid by the process already described.

## References
PMID 9611812, PMID 10984043, PMID 17038190, PMID 28767643, PMID 17416670, PMID 17416668, PMID 7704274, PMID 9218775

Pathway: Sulfur Metabolism (Ethanesulfonate) (SMP0121318, PW122626)